phaeogem Pleurocladia lacustris: drosopterin and aurodrosopterin biosynthesis
Organism: Pleurocladia lacustris
3 reactions and 5 genes.

reaction | equation | compartment | EC | gene rule | PMID
GTP-CYCLOHYDRO-I-RXN: GTP 7,8-8,9-dihydrolase | GTP + H2O → H+ + formate + 7,8-dihydroneopterin 3'-triphosphate | cytosol | - | P_lacustris_contig1272_1977_1 | -
4.2.3.12-RXN: 2-Amino-4-hydroxy-6-(erythro-1,2,3-trihydroxypropyl) | 7,8-dihydroneopterin 3'-triphosphate → (6R)-6-pyruvoyl-5,6,7,8-tetrahydropterin + triphosphate + H+ | cytosol | - | P_lacustris_contig745_14070_1 | -
RXN-15261: dihydropterin deaminase | 7,8-dihydropterin + H2O + H+ → 7,8-dihydrolumazine + ammonium | cytosol | - | (P_lacustris_contig137_2609_1 and P_lacustris_contig137_2608_1) or (P_lacustris_contig397_9932_1) | -